Pathway: Porphyrin metabolism - Paenibacillus xylanexedens
KEGG pathway pxl00860
Organism: Paenibacillus xylanexedens (Prokaryotes > Bacteria > Bacilli > Paenibacillus)
Genes are placed on KEGG's reference pathway by orthology. The organism may not use every step.
Class: Metabolism > Metabolism of cofactors and vitamins

Porphyrins are a group of chemical compounds with the backbone ring structure consisting of four linked pyrrole units. Metal complexes of porphyrins, as well as those of corrinoids with the one-carbon shorter ring structure, play important biological roles. They include iron-containing heme, magnesium-containing chlorophyll, nickel-containing coenzyme F430 and cobalt-containing cobamide (such as vitamin B12 coenzyme) as shown in this map.

Cobalamin biosynthesis, cobyrinate a,c-diamide => cobalamin (module M00122, complete in this genome):
(1) Cob(II)yrinate a,c diamide => Adenosyl cobyrinate a,c diamide. 2 ATP + 2 Cob(II)yrinate a,c diamide + [Reduced NADPH---hemoprotein reductase] <=> 2 Triphosphate + 2 Adenosyl cobyrinate a,c diamide + [Oxidized NADPH---hemoprotein reductase] (R12184, EC 2.5.1.17). Catalysed by cob(I)alamin adenosyltransferase: BS614_12855.
(2) Adenosyl cobyrinate a,c diamide => Adenosyl cobyrinate hexaamide. Adenosyl cobyrinate a,c diamide + 4 L-Glutamine + 4 ATP + 4 H2O <=> Adenosyl cobyrinate hexaamide + 4 L-Glutamate + 4 Orthophosphate + 4 ADP (R05225, EC 6.3.5.10). Catalysed by adenosylcobyric acid synthase: BS614_11255.
(3) Adenosyl cobyrinate hexaamide => Adenosyl cobinamide. ATP + Adenosyl cobyrinate hexaamide + (R)-1-Aminopropan-2-ol <=> ADP + Orthophosphate + Adenosyl cobinamide (R07302, EC 6.3.1.10). Catalysed by adenosylcobinamide-phosphate synthase: BS614_11215.
(4) Adenosyl cobinamide => Adenosyl cobinamide phosphate. Adenosyl cobinamide + ATP <=> Adenosyl cobinamide phosphate + ADP (R05221, EC 2.7.1.156). Catalysed by adenosylcobinamide kinase / adenosylcobinamide-phosphate guanylyltransferase: BS614_11245, BS614_12845. Alternatively: Adenosyl cobinamide + GTP <=> Adenosyl cobinamide phosphate + GDP (R06558, EC 2.7.1.156). Catalysed by adenosylcobinamide kinase / adenosylcobinamide-phosphate guanylyltransferase: BS614_11245, BS614_12845.
- Alternative to steps 3-4: Adenosyl cobyrinate hexaamide => Adenosyl cobinamide phosphate. Adenosyl cobyrinate hexaamide + D-1-Aminopropan-2-ol O-phosphate + ATP <=> Adenosyl cobinamide phosphate + ADP + Orthophosphate (R06529, EC 6.3.1.10). Catalysed by adenosylcobinamide-phosphate synthase: BS614_11215.
(5) Adenosyl cobinamide phosphate => Adenosine-GDP-cobinamide. Adenosyl cobinamide phosphate + GTP <=> Adenosine-GDP-cobinamide + Diphosphate (R05222, EC 2.7.7.62). Catalysed by adenosylcobinamide kinase / adenosylcobinamide-phosphate guanylyltransferase: BS614_11245, BS614_12845.
(6) New starting compound: Dimethylbenzimidazole => N1-(5-Phospho-alpha-D-ribosyl)-5,6-dimethylbenzimidazole. Nicotinate D-ribonucleotide + Dimethylbenzimidazole <=> Nicotinate + N1-(5-Phospho-alpha-D-ribosyl)-5,6-dimethylbenzimidazole + H+ (R04148, EC 2.4.2.21). Catalysed by nicotinate-nucleotide--dimethylbenzimidazole phosphoribosyltransferase: BS614_11240.
(7) N1-(5-Phospho-alpha-D-ribosyl)-5,6-dimethylbenzimidazole => alpha-Ribazole. N1-(5-Phospho-alpha-D-ribosyl)-5,6-dimethylbenzimidazole + H2O <=> alpha-Ribazole + Orthophosphate (R04594, EC 3.1.3.73). Catalysed by alpha-ribazole phosphatase: BS614_11220.
(8) Adenosine-GDP-cobinamide + alpha-Ribazole => Cobamide coenzyme. Cobamide coenzyme + GMP <=> Adenosine-GDP-cobinamide + alpha-Ribazole (R05223, EC 2.7.8.26). Catalysed by adenosylcobinamide-GDP ribazoletransferase: BS614_11250.

Heme biosynthesis, bacteria, glutamyl-tRNA => coproporphyrin III => heme (module M00926, complete in this genome):
(1) L-Glutamyl-tRNA(Glu) => (S)-4-Amino-5-oxopentanoate. L-Glutamyl-tRNA(Glu) + NADPH + H+ <=> (S)-4-Amino-5-oxopentanoate + tRNA(Glu) + NADP+ (R04109, EC 1.2.1.70). Catalysed by glutamyl-tRNA reductase: BS614_27415.
(2) (S)-4-Amino-5-oxopentanoate => 5-Aminolevulinate. 5-Aminolevulinate <=> (S)-4-Amino-5-oxopentanoate (R02272, EC 5.4.3.8). Catalysed by glutamate-1-semialdehyde 2,1-aminomutase: BS614_07120, BS614_17830, BS614_25240, BS614_27385.
(3) 5-Aminolevulinate => Porphobilinogen. 2 5-Aminolevulinate <=> Porphobilinogen + 2 H2O (R00036, EC 4.2.1.24). Catalysed by porphobilinogen synthase: BS614_27390.
(4) Porphobilinogen => Hydroxymethylbilane. 4 Porphobilinogen + H2O <=> Hydroxymethylbilane + 4 Ammonia (R00084, EC 2.5.1.61). Catalysed by hydroxymethylbilane synthase: BS614_27400.
(5) Hydroxymethylbilane => Uroporphyrinogen III. Hydroxymethylbilane <=> Uroporphyrinogen III + H2O (R03165, EC 4.2.1.75). Catalysed by uroporphyrinogen-III synthase: BS614_00730; uroporphyrinogen III methyltransferase / synthase: BS614_27395.
(6) Uroporphyrinogen III => Coproporphyrinogen III. Uroporphyrinogen III <=> Coproporphyrinogen III + 4 CO2 (R03197, EC 4.1.1.37). Catalysed by uroporphyrinogen decarboxylase: BS614_13955.
(7) Coproporphyrinogen III => Coproporphyrin III. Coproporphyrinogen III + 3 Oxygen <=> Coproporphyrin III + 3 Hydrogen peroxide (R04178, EC 1.3.3.15). Catalysed by protoporphyrinogen/coproporphyrinogen III oxidase: BS614_13965.
(8) Coproporphyrin III => Fe-coproporphyrin III. Fe-coproporphyrin III + 2 H+ <=> Coproporphyrin III + Fe2+ (R11329, EC 4.99.1.9). Catalysed by protoporphyrin/coproporphyrin ferrochelatase: BS614_13960.
(9) Fe-coproporphyrin III => Heme. Fe-coproporphyrin III + 2 Hydrogen peroxide <=> Heme + 2 CO2 + 4 H2O (R11522, EC 1.3.98.5). Catalysed by hydrogen peroxide-dependent heme synthase: BS614_28260.

Heme biosynthesis, plants and bacteria, glutamate => heme (module M00121, partly present):
(1) L-Glutamate => L-Glutamyl-tRNA(Glu). Reaction R05578. No gene is listed for this step.
(2) L-Glutamyl-tRNA(Glu) => (S)-4-Amino-5-oxopentanoate. Reaction R04109 (BS614_27415), as in step 1 of module M00926.
(3) (S)-4-Amino-5-oxopentanoate => 5-Aminolevulinate. Reaction R02272 (BS614_07120, BS614_17830, BS614_25240, BS614_27385), as in step 2 of module M00926.
(4) 5-Aminolevulinate => Porphobilinogen. Reaction R00036 (BS614_27390), as in step 3 of module M00926.
(5) Porphobilinogen => Hydroxymethylbilane. Reaction R00084 (BS614_27400), as in step 4 of module M00926.
(6) Hydroxymethylbilane => Uroporphyrinogen III. Reaction R03165 (BS614_00730, BS614_27395), as in step 5 of module M00926.
(7) Uroporphyrinogen III => Coproporphyrinogen III. Reaction R03197 (BS614_13955), as in step 6 of module M00926.
(8) Coproporphyrinogen III => Protoporphyrinogen IX. Coproporphyrinogen III + 2 S-Adenosyl-L-methionine <=> Protoporphyrinogen IX + 2 CO2 + 2 L-Methionine + 2 5'-Deoxyadenosine (R06895, EC 1.3.98.3). Catalysed by oxygen-independent coproporphyrinogen III oxidase: BS614_27540.
(9) Protoporphyrinogen IX => Protoporphyrin. Protoporphyrinogen IX + 3 Oxygen <=> Protoporphyrin + 3 Hydrogen peroxide (R03222, EC 1.3.3.4). Catalysed by protoporphyrinogen/coproporphyrinogen III oxidase: BS614_13965.
(10) Protoporphyrin => Heme. Protoporphyrin + Fe2+ <=> Heme + 2 H+ (R00310, EC 4.98.1.1). Catalysed by protoporphyrin/coproporphyrin ferrochelatase: BS614_13960.

Siroheme biosynthesis, glutamyl-tRNA => siroheme (module M00846, partly present):
(1) L-Glutamyl-tRNA(Glu) => (S)-4-Amino-5-oxopentanoate. Reaction R04109 (BS614_27415), as in step 1 of module M00926.
(2) (S)-4-Amino-5-oxopentanoate => 5-Aminolevulinate. Reaction R02272 (BS614_07120, BS614_17830, BS614_25240, BS614_27385), as in step 2 of module M00926.
(3) 5-Aminolevulinate => Porphobilinogen. Reaction R00036 (BS614_27390), as in step 3 of module M00926.
(4) Porphobilinogen => Hydroxymethylbilane. Reaction R00084 (BS614_27400), as in step 4 of module M00926.
(5) Hydroxymethylbilane => Uroporphyrinogen III. Reaction R03165 (BS614_00730, BS614_27395), as in step 5 of module M00926.
(6) Uroporphyrinogen III => Precorrin 2. 2 S-Adenosyl-L-methionine + Uroporphyrinogen III <=> 2 S-Adenosyl-L-homocysteine + Precorrin 2 (R03194, EC 2.1.1.107). Catalysed by uroporphyrin-III C-methyltransferase: BS614_01790; uroporphyrinogen III methyltransferase / synthase: BS614_27395.
(7) Precorrin 2 => Sirohydrochlorin. Precorrin 2 + NAD+ <=> Sirohydrochlorin + NADH + H+ (R03947, EC 1.3.1.76). Catalysed by precorrin-2 dehydrogenase: BS614_27405.
(8) Sirohydrochlorin => Siroheme. Reaction R02864. No gene is listed for this step.

Further reactions:
- Cobalt-factor III => Cobalt-precorrin 4. S-Adenosyl-L-methionine + Cobalt-factor III + Reduced acceptor <=> S-Adenosyl-L-homocysteine + Cobalt-precorrin 4 + Acceptor (R11580, EC 2.1.1.272). Catalysed by precorrin-3B C17-methyltransferase / cobalt-factor III methyltransferase: BS614_19985.
- Cobyrinate => Cob(II)yrinate a,c diamide. Cobyrinate + 2 L-Glutamine + 2 ATP + 2 H2O <=> Cob(II)yrinate a,c diamide + 2 L-Glutamate + 2 ADP + 2 Orthophosphate (R05815, EC 6.3.5.11). Catalysed by cobyrinic acid a,c-diamide synthase: BS614_00725.
- Precorrin 3B => Precorrin 4. S-Adenosyl-L-methionine + Precorrin 3B <=> S-Adenosyl-L-homocysteine + Precorrin 4 (R05180, EC 2.1.1.131). Catalysed by precorrin-3B C17-methyltransferase / cobalt-factor III methyltransferase: BS614_19985.
- Hydrogenobyrinate => Hydrogenobyrinate a,c diamide. Hydrogenobyrinate + 2 L-Glutamine + 2 ATP + 2 H2O <=> Hydrogenobyrinate a,c diamide + 2 Orthophosphate + 2 L-Glutamate + 2 ADP (R05224, EC 6.3.5.9). Catalysed by cobyrinic acid a,c-diamide synthase: BS614_00725.
- Cob(I)yrinate a,c diamide => Adenosyl cobyrinate a,c diamide. Cob(I)yrinate a,c diamide + ATP <=> Adenosyl cobyrinate a,c diamide + Triphosphate (R05220, EC 2.5.1.17). Catalysed by cob(I)alamin adenosyltransferase: BS614_12855.
- Uroporphyrinogen I => Coproporphyrinogen I. Uroporphyrinogen I <=> Coproporphyrinogen I + 4 CO2 (R04972, EC 4.1.1.37). Catalysed by uroporphyrinogen decarboxylase: BS614_13955.
- Heme => Heme O. Heme + H2O + trans,trans-Farnesyl diphosphate <=> Heme O + Diphosphate (R07411, EC 2.5.1.141). Catalysed by heme o synthase: BS614_16180, BS614_17505.
- Heme O => Heme A. Heme O + H2O + 2 Acceptor <=> Heme A + 2 Reduced acceptor (R07412, EC 1.17.99.9). Catalysed by heme a synthase: BS614_28450.
- Adenosyl cobinamide => Adenosyl cobyrinate hexaamide. Adenosyl cobyrinate hexaamide + (R)-1-Aminopropan-2-ol <=> Adenosyl cobinamide + H2O (R05226, EC 3.5.1.90). Catalysed by adenosylcobinamide hydrolase: BS614_11210.
- Cob(I)alamin => Cobamide coenzyme. ATP + Cob(I)alamin <=> Triphosphate + Cobamide coenzyme (R01492, EC 2.5.1.17). Catalysed by cob(I)alamin adenosyltransferase: BS614_12855.
- L-Threonine O-3-phosphate => D-1-Aminopropan-2-ol O-phosphate. L-Threonine O-3-phosphate <=> D-1-Aminopropan-2-ol O-phosphate + CO2 (R06530, EC 4.1.1.81). Catalysed by threonine-phosphate decarboxylase: BS614_11205.
- Cobinamide => Adenosyl cobinamide. ATP + Cobinamide <=> Triphosphate + Adenosyl cobinamide (R07268, EC 2.5.1.17). Catalysed by cob(I)alamin adenosyltransferase: BS614_12855.

Modules complete in this genome:
- Cobalamin biosynthesis, cobyrinate a,c-diamide => cobalamin (M00122)
- Heme biosynthesis, bacteria, glutamyl-tRNA => coproporphyrin III => heme (M00926)
